Pyruvate metabolism - Saccharophagus degradans
KEGG pathway sde00620
Organism: Saccharophagus degradans (Prokaryotes > Bacteria > other Gammaproteobacteria > Saccharophagus)
Derived from the reference map by orthology, which does not show that the pathway is active here.
Class: Metabolism > Carbohydrate metabolism

## Pyruvate oxidation, pyruvate => acetyl-CoA (module M00307, complete in this genome)
1. Pyruvate + Thiamin diphosphate => 2-(alpha-Hydroxyethyl)thiamine diphosphate. Pyruvate + Thiamin diphosphate <=> 2-(alpha-Hydroxyethyl)thiamine diphosphate + CO2 (R00014, EC 1.2.4.1). Catalysed by pyruvate dehydrogenase E1 component: Sde_2573.
2. 2-(alpha-Hydroxyethyl)thiamine diphosphate + Enzyme N6-(lipoyl)lysine <=> [Dihydrolipoyllysine-residue acetyltransferase] S-acetyldihydrolipoyllysine + Thiamin diphosphate (R03270, EC 1.2.4.1). Catalysed by pyruvate dehydrogenase E1 component: Sde_2573.
3. [Dihydrolipoyllysine-residue acetyltransferase] S-acetyldihydrolipoyllysine <=> Acetyl-CoA + Enzyme N6-(dihydrolipoyl)lysine. Acetyl-CoA + Enzyme N6-(dihydrolipoyl)lysine <=> CoA + [Dihydrolipoyllysine-residue acetyltransferase] S-acetyldihydrolipoyllysine (R02569, EC 2.3.1.12). Catalysed by pyruvate dehydrogenase E2 component (dihydrolipoyllysine-residue acetyltransferase): Sde_2572.
Alternative to steps 1-3: Pyruvate => Acetyl-CoA. Pyruvate + CoA + NAD+ <=> Acetyl-CoA + CO2 + NADH + H+ (R00209, EC 1.2.1.104). Catalysed by pyruvate dehydrogenase E1 component: Sde_2573; dihydrolipoyl dehydrogenase: Sde_2104; pyruvate dehydrogenase E2 component (dihydrolipoyllysine-residue acetyltransferase): Sde_2572.
4. Enzyme N6-(dihydrolipoyl)lysine <=> Enzyme N6-(lipoyl)lysine. Enzyme N6-(dihydrolipoyl)lysine + NAD+ <=> Enzyme N6-(lipoyl)lysine + NADH + H+ (R07618, EC 1.8.1.4). Catalysed by dihydrolipoyl dehydrogenase: Sde_2104.

## CAM (Crassulacean acid metabolism), dark (module M00168, complete in this genome)
1. Phosphoenolpyruvate + CO2 => Oxaloacetate. Orthophosphate + Oxaloacetate <=> H2O + Phosphoenolpyruvate + CO2 (R00345, EC 4.1.1.31). Catalysed by phosphoenolpyruvate carboxylase: Sde_3380.
2. Oxaloacetate <=> (S)-Malate. (S)-Malate + NAD+ <=> Oxaloacetate + NADH + H+ (R00342, EC 1.1.1.37). Catalysed by malate dehydrogenase: Sde_1659.

## Further reactions
(S)-Malate <=> Pyruvate + CO2. (S)-Malate + NADP+ <=> Pyruvate + CO2 + NADPH + H+ (R00216, EC 1.1.1.40). Catalysed by malate dehydrogenase (oxaloacetate-decarboxylating)(NADP+): Sde_0661.
Pyruvate <=> Phosphoenolpyruvate. ATP + Pyruvate + H2O <=> AMP + Phosphoenolpyruvate + Orthophosphate (R00199, EC 2.7.9.2). Catalysed by pyruvate, water dikinase: Sde_3872.
Phosphoenolpyruvate => Pyruvate. ATP + Pyruvate <=> ADP + Phosphoenolpyruvate (R00200, EC 2.7.1.40). Catalysed by pyruvate kinase: Sde_1308.
Acetyl phosphate => Acetate. Acetyl phosphate + H2O <=> Acetate + Orthophosphate (R00317, EC 3.6.1.7). Catalysed by acylphosphatase: Sde_3123.
Acetate <=> Acetyl adenylate. ATP + Acetate <=> Diphosphate + Acetyl adenylate (R00316, EC 6.2.1.1). Catalysed by acetyl-CoA synthetase: Sde_1067.
Acetyl adenylate <=> Acetyl-CoA. Acetyl adenylate + CoA <=> AMP + Acetyl-CoA (R00236, EC 6.2.1.1). Catalysed by acetyl-CoA synthetase: Sde_1067.
Acetyl-CoA => Acetoacetyl-CoA. 2 Acetyl-CoA <=> CoA + Acetoacetyl-CoA (R00238, EC 2.3.1.9). Catalysed by acetyl-CoA C-acetyltransferase: Sde_3149.
Acetyl-CoA => Malonyl-CoA. ATP + Acetyl-CoA + HCO3- <=> ADP + Orthophosphate + Malonyl-CoA (R00742, EC 6.4.1.2). Catalysed by acetyl-CoA carboxylase, biotin carboxylase subunit: Sde_0811; acetyl-CoA carboxylase carboxyl transferase subunit alpha: Sde_1107; acetyl-CoA carboxylase carboxyl transferase subunit beta: Sde_2077; acetyl-CoA carboxylase biotin carboxyl carrier protein: Sde_0812.
Acetyl-CoA => alpha-Isopropylmalate. alpha-Isopropylmalate + CoA <=> Acetyl-CoA + 3-Methyl-2-oxobutanoic acid + H2O (R01213, EC 2.3.3.13). Catalysed by 2-isopropylmalate synthase: Sde_2523, Sde_2298.
(R)-Lactate <=> Pyruvate. (R)-Lactate + NAD+ <=> Pyruvate + NADH + H+ (R00704, EC 1.1.1.28). Catalysed by D-lactate dehydrogenase: Sde_2866.
Oxaloacetate <=> Phosphoenolpyruvate. ATP + Oxaloacetate <=> ADP + Phosphoenolpyruvate + CO2 (R00341, EC 4.1.1.49). Catalysed by phosphoenolpyruvate carboxykinase (ATP): Sde_0992.
Phosphoenolpyruvate => Pyruvate. Nucleoside triphosphate + Pyruvate <=> NDP + Phosphoenolpyruvate (R02320, EC 2.7.1.40). Catalysed by pyruvate kinase: Sde_1308.
Oxaloacetate => Pyruvate. Oxaloacetate + 2 Sodium cation <=> Pyruvate + CO2 + 2 Sodium cation (R12212, EC 7.2.4.2). Catalysed by oxaloacetate decarboxylase (Na+ extruding) subunit alpha: Sde_1306; oxaloacetate decarboxylase (Na+ extruding) subunit gamma: Sde_1305; carboxybiotin decarboxylase: Sde_1307.
(S)-Malate <=> Fumarate. (S)-Malate <=> Fumarate + H2O (R01082, EC 4.2.1.2). Catalysed by fumarate hydratase, class I: Sde_0888; fumarate hydratase, class II: Sde_1992.
Ethanol <=> Acetaldehyde. Ethanol + NADP+ <=> Acetaldehyde + NADPH + H+ (R00746, EC 1.1.1.2). Catalysed by alcohol/geraniol dehydrogenase (NADP+): Sde_3956.
Ethanol <=> Acetaldehyde. Ethanol + NAD+ <=> Acetaldehyde + NADH + H+ (R00754, EC 1.1.1.1). Catalysed by S-(hydroxymethyl)glutathione dehydrogenase / alcohol dehydrogenase: Sde_0052.
(R)-S-Lactoylglutathione => (R)-Lactate. (R)-S-Lactoylglutathione + H2O <=> Glutathione + (R)-Lactate (R01736, EC 3.1.2.6). Catalysed by hydroxyacylglutathione hydrolase: Sde_2023, Sde_0394.
Methylglyoxal => Pyruvate. Methylglyoxal + NAD+ + H2O <=> Pyruvate + NADH + H+ (R00203, EC 1.2.1.22). Catalysed by lactaldehyde dehydrogenase / glycolaldehyde dehydrogenase: Sde_2645.
(S)-Lactaldehyde => (S)-Lactate. (S)-Lactaldehyde + NAD+ + H2O <=> (S)-Lactate + NADH + H+ (R01446, EC 1.2.1.22). Catalysed by lactaldehyde dehydrogenase / glycolaldehyde dehydrogenase: Sde_2645.
(R)-S-Lactoylglutathione <=> Methylglyoxal. (R)-S-Lactoylglutathione <=> Glutathione + Methylglyoxal (R02530, EC 4.4.1.5). Catalysed by lactoylglutathione lyase: Sde_2413.

## Compounds on the reference map, across all species
Pyruvate; Acetyl-CoA; Acetate; Oxaloacetate; Succinate; Formate; Thiamin diphosphate; Phosphoenolpyruvate; Malonyl-CoA; Acetaldehyde; Fumarate; (S)-Malate; (S)-Lactate; Acetyl phosphate; (R)-Lactate; Acetoacetyl-CoA; (S)-Lactaldehyde; Ethanol; Methylglyoxal; (R)-Lactaldehyde; (R)-2-Hydroxybutane-1,2,4-tricarboxylate; (R)-2-Ethylmalate; alpha-Isopropylmalate; Acetylenedicarboxylate; (R)-S-Lactoylglutathione; 2-Hydroxyethylenedicarboxylate; 2-(alpha-Hydroxyethyl)thiamine diphosphate; Acetyl adenylate; 2-Propylmalate; Enzyme N6-(lipoyl)lysine; Enzyme N6-(dihydrolipoyl)lysine; [Dihydrolipoyllysine-residue acetyltransferase] S-acetyldihydrolipoyllysine

## Modules complete in this genome
CAM (Crassulacean acid metabolism), dark (M00168)
Pyruvate oxidation, pyruvate => acetyl-CoA (M00307)

## Related pathways
Glycolysis / Gluconeogenesis; Citrate cycle (TCA cycle); Fatty acid biosynthesis; Alanine, aspartate and glutamate metabolism; Glycine, serine and threonine metabolism; Valine, leucine and isoleucine biosynthesis; Lysine biosynthesis; Glyoxylate and dicarboxylate metabolism; Propanoate metabolism; Butanoate metabolism; Nicotinate and nicotinamide metabolism
